Cofactor and Prosthetic Group Biosynthesis in Pseudopelagicola gijangensis DSM 100564
Subsystem of EMBL GEMs Pseudopelagicola gijangensis DSM 100564, a genome-scale metabolic model of Pseudopelagicola gijangensis DSM 100564. It holds 123 reactions and 103 genes.
The model file names no subsystems; reactions are grouped by the subsystem or pathway that their identifiers have in BiGG, VMH, KEGG or MetaCyc, so a group may be only a fragment of its pathway.

1. 4-amino-4-deoxychorismate synthase (ADCS), EC 2.6.1.85
   Chorismate + L-Glutamine → 4-amino-4-deoxychorismate + L-Glutamate  (cytosol)
   Genes: WP_073255157.1

2. 4-aminobenzoate synthase (ADCL), EC 4.1.3.38
   4-amino-4-deoxychorismate → 4-Aminobenzoate + H+ + Pyruvate  (cytosol)
   Genes: WP_073249635.1 or WP_073255157.1

3. Dihydropteroate synthase (DHPS2), EC 2.5.1.15
   4-Aminobenzoate + 6-hydroxymethyl-dihydropterin pyrophosphate → Dihydropteroate + Diphosphate  (cytosol)
   Genes: WP_073249109.1

4. Dihydrofolate synthase (DHFS), EC 6.3.2.17
   ATP + Dihydropteroate + L-Glutamate → ADP + 7,8-Dihydrofolate + H+ + Phosphate  (cytosol)
   Genes: WP_073249109.1 or WP_073252113.1

5. Dihydrofolate reductase (DHFR), EC 1.5.1.3
   7,8-Dihydrofolate + H+ + NADPH ⇌ NADP+ + 5,6,7,8-Tetrahydrofolate  (cytosol)
   Genes: WP_073249318.1

6. Gamma-glutamylcysteine synthetase (GLUCYS), EC 6.3.2.2
   ATP + L-Cysteine + L-Glutamate → ADP + Gamma-L-Glutamyl-L-cysteine + H+ + Phosphate  (cytosol)

7. Glutathione synthetase (GTHS), EC 6.3.2.3
   ATP + Gamma-L-Glutamyl-L-cysteine + Glycine → ADP + Reduced glutathione + H+ + Phosphate  (cytosol)
   Genes: WP_073250217.1

8. Formaldehyde glutathione ligase (spontaneous) (FALGTHLs), EC 4.4.1.22
   Formaldehyde + Reduced glutathione ⇌ Hydroxymethylglutathione  (cytosol)
   Genes: none (spontaneous)

9. Formaldehyde dehydrogenase (FALDH2), EC 1.1.1, 1.1.1.284
   Hydroxymethylglutathione + NAD+ ⇌ S-Formylglutathione + H+ + NADH  (cytosol)
   Genes: WP_073252115.1

10. S-Formylglutathione hydralase (SFGTHi), EC 3.1.2.12
   S-Formylglutathione + H2O → Formate + Reduced glutathione + H+  (cytosol)
   Genes: WP_073251909.1

11. Glutathione oxidoreductase (GTHOr), EC 1.8.1.7
   Oxidized glutathione + H+ + NADPH ⇌ 2 Reduced glutathione + NADP+  (cytosol)
   Genes: WP_073249049.1

12. Glutamyl-tRNA synthetase (GLUTRS), EC 6.1.1.24
   ATP + L-Glutamate + TRNA (Glu) → AMP + L-Glutamyl-tRNA(Glu) + Diphosphate  (cytosol)
   Genes: WP_073249784.1 or WP_073250843.1 or WP_073251167.1

13. Glutamyl-tRNA reductase (GLUTRR), EC 1.2.1.70
   L-Glutamyl-tRNA(Glu) + H+ + NADPH → L-Glutamate 1-semialdehyde + NADP+ + TRNA (Glu)  (cytosol)

14. Glutamate-1-semialdehyde aminotransferase (G1SAT), EC 5.4.3.8
   L-Glutamate 1-semialdehyde ⇌ 5-Amino-4-oxopentanoate  (cytosol)
   Genes: WP_073250702.1 or WP_073257065.1

15. Porphobilinogen synthase (PPBNGS), EC 4.2.1.24
   2 5-Amino-4-oxopentanoate → H+ + 2 H2O + Porphobilinogen  (cytosol)
   Genes: WP_073255802.1

16. Hydroxymethylbilane synthase (HMBS), EC 4.3.1.8
   H2O + 4 Porphobilinogen → Hydroxymethylbilane + 4 Ammonium  (cytosol)

17. Uroporphyrinogen-III synthase (UPP3S), EC 4.2.1.75
   Hydroxymethylbilane → H2O + Uroporphyrinogen III  (cytosol)
   Genes: WP_073252743.1

18. Uroporphyrinogen methyltransferase (UPP3MT), EC 2.1.1.107
   2 S-Adenosyl-L-methionine + Uroporphyrinogen III → 2 S-Adenosyl-L-homocysteine + Dihydrosirohydrochlorin + H+  (cytosol)
   Genes: WP_073252743.1 or WP_073253927.1

19. Sirohydrochlorin dehydrogenase (NAD) (SHCHD2), EC 1.3.1.76
   Dihydrosirohydrochlorin + NAD+ → H+ + NADH + Sirohydrochlorin  (cytosol)
   Genes: WP_073253927.1

20. Sirohydrochlorin ferrochelatase (SHCHF), EC 4.99.1.4
   Fe2+ + Sirohydrochlorin → 3 H+ + Siroheme  (cytosol)
   Genes: WP_073253927.1

21. Uroporphyrinogen decarboxylase (uroporphyrinogen III) (UPPDC1), EC 4.1.1.37
   4 H+ + Uroporphyrinogen III → 4 CO2 + Coproporphyrinogen III  (cytosol)
   Genes: WP_073252372.1

22. Coproporphyrinogen oxidase (O2 required) (CPPPGO), EC 1.3.3.3
   Coproporphyrinogen III + 2 H+ + O2 → 2 CO2 + 2 H2O + Protoporphyrinogen IX  (cytosol)
   Genes: WP_073252362.1

23. Protoporphyrinogen oxidase (aerobic) (PPPGO), EC 1.3.3.4
   1.5 O2 + Protoporphyrinogen IX → 3 H2O + Protoporphyrin  (cytosol)
   Genes: WP_073250972.1 or WP_073253461.1

24. Ferrochelatase (FCLT), EC 4.99.1.1
   Fe2+ + Protoporphyrin → 2 H+ + Protoheme  (cytosol)
   Genes: WP_073253372.1

25. Heme O synthase (HEMEOS), EC 2.5.1.-
   Farnesyl diphosphate + H2O + Protoheme → Heme O + Diphosphate  (cytosol)
   Genes: WP_073254382.1

26. Oxygen Independent coproporphyrinogen-III oxidase (CPPPGO2), EC 1.3.99.22
   2 S-Adenosyl-L-methionine + Coproporphyrinogen III → 2 CO2 + 2 5'-Deoxyadenosine + 2 L-Methionine + Protoporphyrinogen IX  (cytosol)
   Genes: WP_073252331.1

27. 5'-deoxyadenosine nuclosidase (5DOAN)
   5'-Deoxyadenosine + H2O → 5'-deoxyribose + Adenine  (cytosol)

28. O-Phospho-4-hydroxy-L-threonine:2-oxoglutarate aminotransferase (OHPBAT), EC 2.6.1.52
   L-Glutamate + 2-Oxo-3-hydroxy-4-phosphobutanoate ⇌ 2-Oxoglutarate + O-Phospho-4-hydroxy-L-threonine  (cytosol)

29. 4-Hydroxy-L-threonine synthase (4HTHRS), EC 4.2.3.1
   H2O + O-Phospho-4-hydroxy-L-threonine → 4-Hydroxy-L-threonine + Phosphate  (cytosol)
   Genes: WP_073254394.1

30. 4-Hydroxy-L-threonine kinase (4HTHRK), EC 2.7.1
   4-Hydroxy-L-threonine + ATP → ADP + H+ + O-Phospho-4-hydroxy-L-threonine  (cytosol)

31. Pyridoxine 5'-phosphate synthase (PDX5PS)
   1-deoxy-D-xylulose 5-phosphate + NAD+ + O-Phospho-4-hydroxy-L-threonine → CO2 + H+ + 2 H2O + NADH + Pyridoxine 5'-phosphate + Phosphate  (cytosol)
   Genes: WP_073248552.1 and WP_073250966.1

32. Pyridoxine 5'-phosphate oxidase (PDX5POi), EC 1.4.3.5
   O2 + Pyridoxine 5'-phosphate → Hydrogen peroxide + Pyridoxal 5'-phosphate  (cytosol)
   Genes: WP_073249814.1

33. D-alanine transaminase (ALATA_D2)
   D-Alanine + Pyridoxal 5'-phosphate → Pyridoxamine 5'-phosphate + Pyruvate  (cytosol)
   Genes: WP_073254643.1

34. Hypothetical enyme (HYPOE), EC 3.1.3.74
   H2O + Pyridoxamine 5'-phosphate → Phosphate + Pyridoxamine  (cytosol)

35. Pyridoxamine 5'-phosphate oxidase (PYAM5PO), EC 1.4.3.5
   H2O + O2 + Pyridoxamine 5'-phosphate → Hydrogen peroxide + Ammonium + Pyridoxal 5'-phosphate  (cytosol)
   Genes: WP_073249814.1

36. Alanine transaminase (ALATA_L2)
   L-Alanine + Pyridoxal 5'-phosphate → Pyridoxamine 5'-phosphate + Pyruvate  (cytosol)
   Genes: WP_073254643.1

37. S-adenosylmethione:2-demthylmenaquinole methyltransferase (menaquinone 8) (AMMQLT8), EC 2.1.1.163
   2-Demethylmenaquinol 8 + S-Adenosyl-L-methionine → S-Adenosyl-L-homocysteine + H+ + Menaquinol 8  (cytosol)
   Genes: WP_073248266.1

38. Aspartate 1-decarboxylase (ASP1DC), EC 4.1.1.15
   L-Aspartate + H+ → Beta-Alanine + CO2  (cytosol)
   Genes: WP_073252400.1

39. Pantothenate synthase (PANTS), EC 6.3.2.1
   Beta-Alanine + ATP + (R)-Pantoate → AMP + H+ + (R)-Pantothenate + Diphosphate  (cytosol)
   Genes: WP_073255718.1

40. Pantothenate kinase (PNTK), EC 2.7.1.33
   ATP + (R)-Pantothenate → D-4'-Phosphopantothenate + ADP + H+  (cytosol)
   Genes: WP_073252575.1

41. Phosphopantothenate-cysteine ligase (PPNCL2), EC 6.3.2.5
   D-4'-Phosphopantothenate + CTP + L-Cysteine → N-((R)-4-Phosphopantothenoyl)-L-cysteine + CMP + H+ + Diphosphate  (cytosol)
   Genes: WP_073250235.1

42. Phosphopantothenoylcysteine decarboxylase (PPCDC), EC 4.1.1.36
   N-((R)-4-Phosphopantothenoyl)-L-cysteine + H+ → CO2 + Pantetheine 4'-phosphate  (cytosol)
   Genes: WP_073250235.1

43. Pantetheine-phosphate adenylyltransferase (PTPATi), EC 2.7.7.3
   ATP + H+ + Pantetheine 4'-phosphate → Dephospho-CoA + Diphosphate  (cytosol)
   Genes: WP_073249739.1

44. Dephospho-CoA kinase (DPCOAK), EC 2.7.1.24
   ATP + Dephospho-CoA → ADP + CoA + H+  (cytosol)
   Genes: WP_073253470.1

45. Biotin synthase (BTS3r), EC 2.8.1.6
   Dethiobiotin + 2 Sulfur ⇌ Biotin + Hydrogen sulfide  (cytosol)

46. Cyclic pyranopterin monophosphate synthase (CPMPS), EC 4.1.99.18
   GTP + H2O → Cyclic pyranopterin monophosphate + Diphosphate  (cytosol)
   Genes: WP_073249792.1 and WP_073252505.1

47. Molybdopterin synthase (MPTS)
   Cyclic pyranopterin monophosphate + Cu2+ + 2 MoaD Protein with thiocarboxylate → 5 H+ + 2 MoaD Protein with carboxylate + Molybdopterin  (cytosol)
   Genes: WP_073249913.1 and WP_073249915.1

48. Molybdopterin synthase sulfurylase (MPTSS)
   ATP + H+ + MoaD Protein with carboxylate → MoaD Protein with bound AMP + Diphosphate  (cytosol)

49. MoaD sulfuration (nadh, assumed) (MOADSUx)
   IscS with bound sulfur + MoaD Protein with bound AMP + NADH → AMP + IscS sulfur acceptor protein + MoaD Protein with thiocarboxylate + NAD+  (cytosol)

50. ISC Cysteine desulfuration (ICYSDS)
   L-Cysteine + IscS sulfur acceptor protein → L-Alanine + IscS with bound sulfur  (cytosol)
   Genes: WP_073254776.1

51. Molybdopterin adenylyltransferase (MPTAT), EC 2.7.7.75
   ATP + H+ + Molybdopterin → Adenylated molybdopterin + Diphosphate  (cytosol)
   Genes: WP_073249957.1

52. Bis-molybdenum cofactor synthase (BMOCOS)
   Molybdenum cofactor + Adenylated molybdopterin → AMP + Bis-molybdenum cofactor + Cu2+  (cytosol)
   Genes: WP_073249790.1 or WP_073249980.1

53. Bis-molybdopterin guanine dinucleotide synthase (single GDP) (BMOGDS1)
   Bis-molybdenum cofactor + GTP + H+ → Bis-molybdopterin mono-guanine dinucleotide + Diphosphate  (cytosol)
   Genes: WP_073249976.1 or WP_073249978.1 or WP_073250495.1 or (WP_073249976.1 and WP_073249978.1)

54. Bis-molybdopterin guanine dinucleotide synthase (BMOGDS2)
   Bis-molybdopterin mono-guanine dinucleotide + GTP + H+ → Bis-molybdopterin guanine dinucleotide + Diphosphate  (cytosol)
   Genes: WP_073249976.1 or WP_073249978.1 or WP_073250495.1 or (WP_073249976.1 and WP_073249978.1)

55. Molybdenum cofactor synthase (MOCOS)
   2 H+ + Molybdate + Adenylated molybdopterin → AMP + Cu2+ + H2O + Molybdenum cofactor  (cytosol)
   Genes: WP_073249790.1 or WP_073249980.1

56. 3,4-Dihydroxy-2-butanone-4-phosphate synthase (DB4PS), EC 4.1.99.12
   D-Ribulose 5-phosphate → 3,4-dihydroxy-2-butanone 4-phosphate + Formate + H+  (cytosol)
   Genes: WP_073251844.1 or WP_073254025.1

57. Riboflavin synthase (RBFSa), EC 2.5.1.78
   4-(1-D-Ribitylamino)-5-aminouracil + 3,4-dihydroxy-2-butanone 4-phosphate → 6,7-Dimethyl-8-(1-D-ribityl)lumazine + 2 H2O + Phosphate  (cytosol)

58. Riboflavin synthase (RBFSb), EC 2.5.1.9
   2 6,7-Dimethyl-8-(1-D-ribityl)lumazine → 4-(1-D-Ribitylamino)-5-aminouracil + Riboflavin  (cytosol)
   Genes: WP_073251710.1 or WP_073251713.1

59. Riboflavin kinase (RBFK), EC 2.7.1.26
   ATP + Riboflavin → ADP + FMN + H+  (cytosol)
   Genes: WP_073248941.1

60. FMN adenylyltransferase (FMNAT), EC 2.7.7.2
   ATP + FMN + H+ → FAD + Diphosphate  (cytosol)
   Genes: WP_073248941.1

61. FMN reductase (FMNRx), EC 1.5.1.42
   FMN + H+ + NADH → Reduced FMN + NAD+  (cytosol)
   Genes: WP_073248282.1 or WP_073251887.1

62. FMN reductase (FMNRx2), EC 1.5.1.39
   FMN + H+ + NADPH → Reduced FMN + NADP+  (cytosol)
   Genes: WP_073248282.1

63. 1-Deoxy-D-xylulose kinase (DXYLK), EC 2.7.1
   ATP + 1-deoxy-D-xylulose → ADP + 1-deoxy-D-xylulose 5-phosphate + H+  (cytosol)
   Genes: WP_073248879.1

64. 1-deoxy-D-xylulose reductoisomerase (DXPRIi), EC 1.1.1.267
   1-deoxy-D-xylulose 5-phosphate + H+ + NADPH → 2-C-methyl-D-erythritol 4-phosphate + NADP+  (cytosol)
   Genes: WP_073251264.1

65. 2-C-methyl-D-erythritol 4-phosphate cytidylyltransferase (MEPCT), EC 2.7.7.60
   2-C-methyl-D-erythritol 4-phosphate + CTP + H+ → 4-(cytidine 5'-diphospho)-2-C-methyl-D-erythritol + Diphosphate  (cytosol)

66. 4-(cytidine 5'-diphospho)-2-C-methyl-D-erythritol kinase (CDPMEK), EC 2.7.1.148
   4-(cytidine 5'-diphospho)-2-C-methyl-D-erythritol + ATP → 2-phospho-4-(cytidine 5'-diphospho)-2-C-methyl-D-erythritol + ADP + H+  (cytosol)
   Genes: WP_073249990.1

67. 2-C-methyl-D-erythritol 2,4-cyclodiphosphate synthase (MECDPS), EC 4.6.1.12
   2-phospho-4-(cytidine 5'-diphospho)-2-C-methyl-D-erythritol → 2-C-methyl-D-erythritol 2,4-cyclodiphosphate + CMP  (cytosol)
   Genes: WP_073251110.1

68. 2C-methyl-D-erythritol 2,4 cyclodiphosphate dehydratase (MECDPDH2)
   2-C-methyl-D-erythritol 2,4-cyclodiphosphate + NADH → 1-hydroxy-2-methyl-2-(E)-butenyl 4-diphosphate + H2O + NAD+  (cytosol)
   Genes: WP_073253786.1

69. 1-hydroxy-2-methyl-2-(E)-butenyl 4-diphosphate reductase (dmpp) (DMPPS), EC 1.17.1.2
   H+ + 1-hydroxy-2-methyl-2-(E)-butenyl 4-diphosphate + NADH → Dimethylallyl diphosphate + H2O + NAD+  (cytosol)
   Genes: WP_073248538.1 or WP_073251539.1

70. Dimethylallyltranstransferase (DMATT), EC 2.5.1.1
   Dimethylallyl diphosphate + Isopentenyl diphosphate → Geranyl diphosphate + Diphosphate  (cytosol)
   Genes: WP_073248208.1 or WP_073249992.1

71. Geranyltranstransferase (GRTT), EC 2.5.1.10
   Geranyl diphosphate + Isopentenyl diphosphate → Farnesyl diphosphate + Diphosphate  (cytosol)
   Genes: WP_073248208.1 or WP_073249992.1

72. Octaprenyl pyrophosphate synthase (OCTDPS), EC 2.5.1.90
   Farnesyl diphosphate + 5 Isopentenyl diphosphate → All-trans-Octaprenyl diphosphate + 5 Diphosphate  (cytosol)
   Genes: WP_073249992.1

73. 1,4-dihydroxy-2-naphthoate octaprenyltransferase (DHNAOT)
   1,4-Dihydroxy-2-naphthoate + All-trans-Octaprenyl diphosphate → 2-Demethylmenaquinone 8 + CO2 + H+ + Diphosphate  (cytosol)

74. S-adenosylmethione:2-demethylmenaquinone methyltransferase (AMMQT8_2)
   2-Demethylmenaquinone 8 + S-Adenosyl-L-methionine → S-Adenosyl-L-homocysteine + H+ + Menaquinone 8  (cytosol)
   Genes: WP_073248266.1

75. Hydroxybenzoate octaprenyltransferase (HBZOPT), EC 2.5.1.39
   4-Hydroxybenzoate + All-trans-Octaprenyl diphosphate → 3-Octaprenyl-4-hydroxybenzoate + Diphosphate  (cytosol)

76. Octaprenyl-hydroxybenzoate decarboxylase (OPHBDC), EC 4.1.1.98
   3-Octaprenyl-4-hydroxybenzoate + H+ → 2-Octaprenylphenol + CO2  (cytosol)
   Genes: WP_073252780.1 or WP_073252782.1 or (WP_073252780.1 and WP_073252782.1)

77. 2-Octaprenylphenol hydroxylase (OPHHX)
   2-Octaprenylphenol + 0.5 O2 → 2-Octaprenyl-6-hydroxyphenol  (cytosol)
   Genes: WP_073248672.1

78. Undecaprenyl diphosphate synthase (UDCPDPS), EC 2.5.1, 2.5.1.31, 2.5.1.
   Farnesyl diphosphate + 8 Isopentenyl diphosphate → 8 Diphosphate + Undecaprenyl diphosphate  (cytosol)
   Genes: WP_083599273.1

79. 1-hydroxy-2-methyl-2-(E)-butenyl 4-diphosphate reductase (ipdp) (IPDPS), EC 1.17.1.2
   H+ + 1-hydroxy-2-methyl-2-(E)-butenyl 4-diphosphate + NADH → H2O + Isopentenyl diphosphate + NAD+  (cytosol)
   Genes: WP_073248538.1 or WP_073251539.1

80. Erythrose 4-phosphate dehydrogenase (E4PD), EC 1.2.1.72
   D-Erythrose 4-phosphate + H2O + NAD+ ⇌ 4-Phospho-D-erythronate + 2 H+ + NADH  (cytosol)
   Genes: WP_073248881.1 or WP_073254537.1

81. Erythronate 4-phosphate (4per) dehydrogenase (PERD), EC 1.1.1.290
   4-Phospho-D-erythronate + NAD+ ⇌ H+ + NADH + 2-Oxo-3-hydroxy-4-phosphobutanoate  (cytosol)
   Genes: WP_073256041.1

82. GDP diphosphokinase (GDPDPK), EC 2.7.6.5
   ATP + GDP → AMP + H+ + Guanosine 3',5'-bis(diphosphate)  (cytosol)
   Genes: WP_073248548.1

83. Guanosine-3',5'-bis(diphosphate) 3'-diphosphatase (PPGPPDP), EC 3.1.7.2
   H2O + Guanosine 3',5'-bis(diphosphate) → GDP + Diphosphate  (cytosol)
   Genes: WP_073248548.1

84. Glutathione hydralase (periplasmic) (GTHRDHpp), EC 3.4.19, 3.4.19.13
   Reduced glutathione + H2O → Cys-Gly + L-Glutamate  (periplasm)

85. GTP cyclohydrolase I (GTPCI), EC 3.5.4.16
   GTP + H2O → 2-Amino-4-hydroxy-6-(erythro-1,2,3-trihydroxypropyl)dihydropteridine triphosphate + Formate + H+  (cytosol)
   Genes: WP_073249088.1

86. Dihydroneopterin triphosphate pyrophosphatase (DNTPPA), EC 3.6.1.67
   2-Amino-4-hydroxy-6-(erythro-1,2,3-trihydroxypropyl)dihydropteridine triphosphate + H2O → Dihydroneopterin monophosphate + H+ + Diphosphate  (cytosol)
   Genes: WP_073248438.1 or WP_073252347.1 or WP_073253338.1 or WP_073256017.1

87. Dihydroneopterin monophosphate dephosphorylase (DNMPPA), EC 3.6.1.-
   Dihydroneopterin monophosphate + H2O → Dihydroneopterin + Phosphate  (cytosol)
   Genes: WP_073248438.1 or WP_073252347.1 or WP_073256017.1

88. Dihydroneopterin aldolase reversible (DHNPA2r), EC 4.1.2.25
   Dihydroneopterin ⇌ 6-hydroxymethyl dihydropterin + Glycolaldehyde  (cytosol)
   Genes: WP_073251415.1

89. 6-hydroxymethyl-dihydropterin pyrophosphokinase (HPPK2), EC 2.7.6.3
   6-hydroxymethyl dihydropterin + ATP → 6-hydroxymethyl-dihydropterin pyrophosphate + AMP + H+  (cytosol)
   Genes: WP_073248717.1

90. GTP cyclohydrolase II (25drapp) (GTPCII2), EC 3.5.4.25
   GTP + 3 H2O → 2,5-Diamino-6-(ribosylamino)-4-(3H)-pyrimidinone 5'-phosphate + Formate + 2 H+ + Diphosphate  (cytosol)
   Genes: WP_073251844.1 or WP_073254025.1

91. Diaminohydroxyphosphoribosylaminopryrimidine deaminase (25drapp) (DHPPDA2), EC 3.5.4.26
   2,5-Diamino-6-(ribosylamino)-4-(3H)-pyrimidinone 5'-phosphate + H+ + H2O → 5-Amino-6-(5'-phosphoribosylamino)uracil + Ammonium  (cytosol)
   Genes: WP_073251703.1

92. 5-amino-6-(5-phosphoribosylamino)uracil reductase (APRAUR), EC 1.1.1.193
   5-Amino-6-(5'-phosphoribosylamino)uracil + H+ + NADPH → 5-Amino-6-(5'-phosphoribitylamino)uracil + NADP+  (cytosol)
   Genes: WP_073251703.1

93. Pyrimidine phosphatase (PMDPHT), EC 3.1.3.-
   5-Amino-6-(5'-phosphoribitylamino)uracil + H2O → 4-(1-D-Ribitylamino)-5-aminouracil + Phosphate  (cytosol)

94. GTP diphosphokinase (GTPDPK), EC 2.7.6.5
   ATP + GTP → AMP + Guanosine 3'-diphosphate 5'-triphosphate + H+  (cytosol)
   Genes: WP_073248548.1

95. Guanosine 3'-diphosphate 5'-triphosphate 3'-diphosphatase (GDPTPDP), EC 3.1.7.2
   Guanosine 3'-diphosphate 5'-triphosphate + H2O → GTP + Diphosphate  (cytosol)
   Genes: WP_073248548.1

96. Guanosine-5'-triphosphate,3'-diphosphate diphosphatase (GTPDPDP), EC 3.6.1.40
   Guanosine 3'-diphosphate 5'-triphosphate + H2O → H+ + Phosphate + Guanosine 3',5'-bis(diphosphate)  (cytosol)
   Genes: WP_073255622.1

97. Hydroxyethylthiazole kinase (HETZK), EC 2.7.1.50
   4-Methyl-5-(2-hydroxyethyl)-thiazole + ATP → 4-Methyl-5-(2-phosphoethyl)-thiazole + ADP + H+  (cytosol)

98. Thiamine-phosphate diphosphorylase (TMPPP), EC 2.5.1.3
   2-Methyl-4-amino-5-hydroxymethylpyrimidine diphosphate + 4-Methyl-5-(2-phosphoethyl)-thiazole + H+ → Diphosphate + Thiamin monophosphate  (cytosol)
   Genes: WP_073255946.1

99. Thiamine-phosphate kinase (TMPK), EC 2.7.4.16
   ATP + Thiamin monophosphate → ADP + Thiamine diphosphate  (cytosol)

100. Hydroxymethylpyrimidine kinase (ATP) (HMPK1), EC 2.7.1.49
   4-Amino-5-hydroxymethyl-2-methylpyrimidine + ATP → 4-Amino-2-methyl-5-phosphomethylpyrimidine + ADP + H+  (cytosol)
   Genes: WP_073255946.1

101. Phosphomethylpyrimidine kinase (PMPK), EC 2.7.4.7
   4-Amino-2-methyl-5-phosphomethylpyrimidine + ATP → 2-Methyl-4-amino-5-hydroxymethylpyrimidine diphosphate + ADP  (cytosol)
   Genes: WP_073255946.1

102. Isochorismate synthase (ICHORS), EC 5.4.4.2
   Chorismate ⇌ Isochorismate  (cytosol)

103. Lipoyl(octanoyl) transferase (LIPOCT)
   H+ + Octanoyl-ACP (n-C8:0ACP) → Acyl carrier protein + Octanoate (protein bound)  (cytosol)
   Genes: WP_073250436.1

104. Lipoate synthase (LIPOS)
   [4Fe-4S] iron-sulfur cluster + 2 S-Adenosyl-L-methionine + H+ + NAD+ + Octanoate (protein bound) → [2Fe-2S] iron-sulfur cluster + 2 5'-Deoxyadenosine + 2 Fe2+ + Lipoate (protein bound) + 2 L-Methionine + NADH  (cytosol)
   Genes: WP_073251120.1

105. Biotin synthase (BTS5)
   [2Fe-2S] iron-sulfur cluster + S-Adenosyl-L-methionine + Dethiobiotin → [2Fe-1S] desulfurated iron-sulfur cluster + Biotin + 5'-Deoxyadenosine + H+ + L-Methionine  (cytosol)

106. SUF [2Fe-2S] regeneration (S2FE2SR)
   [2Fe-1S] desulfurated iron-sulfur cluster + ATP + H2O + SufBCD scaffold complex + SufSE with bound sulfur → ADP + 5 H+ + Phosphate + SufBCD with bound [2Fe-2S] cluster + SufSE sulfur acceptor complex  (cytosol)
   Genes: (WP_073254779.1 and WP_073254788.1 and WP_073254791.1 and WP_073254800.1 and WP_073255462.1) or (WP_073254779.1 and WP_073254788.1 and WP_073254791.1 and WP_073254950.1 and WP_073255462.1)

107. SUF [2Fe-2S] Synthesis II (S2FE2SS2)
   ATP + FADH2 + 2 Fe2+ + H2O + SufBCD with bound [2Fe-2S] cluster + 2 SufSE with bound sulfur → ADP + FAD + 7 H+ + Phosphate + SufBCD with two bound [2Fe-2S] clusters + 2 SufSE sulfur acceptor complex  (cytosol)

108. SUF [4Fe-4S] Reduction (S4FE4SR)
   FADH2 + 2 H+ + SufBCD with two bound [2Fe-2S] clusters → FAD + SufBCD with bound [4Fe-4S] cluster  (cytosol)
   Genes: WP_073254779.1 and WP_073254788.1 and WP_073254791.1

109. SUF [4Fe-4S] Transfer (S4FE4ST)
   4 H+ + SufBCD with bound [4Fe-4S] cluster → [4Fe-4S] iron-sulfur cluster + SufBCD scaffold complex  (cytosol)
   Genes: WP_073253819.1 and WP_073254779.1 and WP_073254788.1 and WP_073254791.1

110. SUF Cysteine desulfuration (SCYSDS)
   L-Cysteine + SufSE sulfur acceptor complex → L-Alanine + SufSE with bound sulfur  (cytosol)
   Genes: (WP_073254800.1 and WP_073255462.1) or (WP_073254950.1 and WP_073255462.1)

111. SUF [2Fe-2S] Transfer (S2FE2ST)
   4 H+ + SufBCD with bound [2Fe-2S] cluster → [2Fe-2S] iron-sulfur cluster + SufBCD scaffold complex  (cytosol)
   Genes: WP_073253819.1 and WP_073254779.1 and WP_073254788.1 and WP_073254791.1

112. 3-methyl-2-oxobutanoate hydroxymethyltransferase (MOHMT), EC 2.1.2.11
   3-Methyl-2-oxobutanoate + H2O + 5,10-Methylenetetrahydrofolate → 2-Dehydropantoate + 5,6,7,8-Tetrahydrofolate  (cytosol)
   Genes: WP_073255720.1

113. 2-dehydropantoate 2-reductase (DPR), EC 1.1.1.169
   2-Dehydropantoate + H+ + NADPH → NADP+ + (R)-Pantoate  (cytosol)
   Genes: WP_073248736.1 or WP_073249119.1

114. NAD diphosphatase (NADDP), EC 3.6.1.9
   H2O + NAD+ → AMP + 2 H+ + NMN  (cytosol)
   Genes: WP_073252313.1 or WP_083599272.1

115. Nicotinamide-nucleotide adenylyltransferase (NMNAT), EC 2.7.7.18
   ATP + H+ + NMN → NAD+ + Diphosphate  (cytosol)
   Genes: WP_073250911.1

116. NAD kinase (NADK), EC 2.7.1.23
   ATP + NAD+ → ADP + H+ + NADP+  (cytosol)
   Genes: WP_073254641.1

117. NAD synthase (nh3) (NADS1), EC 6.3.1.5
   ATP + Deamino-NAD+ + Ammonium → AMP + H+ + NAD+ + Diphosphate  (cytosol)
   Genes: WP_073250509.1

118. Nicotinamidase (NNAM), EC 3.5.1.19
   H2O + Nicotinamide → Nicotinate + Ammonium  (cytosol)
   Genes: WP_073257162.1 or WP_083599388.1

119. Nicotinic acid mononucleotide pyrophosphorylase (NAMNPP), EC 6.3.4.21
   ATP + H2O + Nicotinate + 5-Phospho-alpha-D-ribose 1-diphosphate → ADP + Nicotinate D-ribonucleotide + Phosphate + Diphosphate  (cytosol)
   Genes: WP_073255988.1

120. Pyridoxal kinase (PYDXK), EC 2.7.1.35
   ATP + Pyridoxal → ADP + H+ + Pyridoxal 5'-phosphate  (cytosol)

121. O-succinylbenzoate-CoA synthase (SUCBZS), EC 4.2.1.113
   2-Succinyl-6-hydroxy-2,4-cyclohexadiene-1-carboxylate → H2O + O-Succinylbenzoate  (cytosol)
   Genes: WP_073250770.1

122. O-succinylbenzoate-CoA ligase (SUCBZL), EC 6.2.1.26
   ATP + CoA + O-Succinylbenzoate → AMP + Diphosphate + O-Succinylbenzoyl-CoA  (cytosol)

123. Naphthoate synthase (NPHS), EC 4.1.3.36
   O-Succinylbenzoyl-CoA → CoA + 1,4-Dihydroxy-2-naphthoate  (cytosol)
   Genes: WP_073249897.1

Genes: WP_073254394.1, WP_073249635.1, WP_073255157.1, WP_073254643.1, WP_073248266.1, WP_073251703.1, WP_073252400.1, WP_073249790.1, WP_073249980.1, WP_073249976.1, WP_073249978.1, WP_073250495.1, WP_073249990.1, WP_073249792.1, WP_073252505.1, WP_073252362.1, WP_073252331.1, WP_073251844.1, WP_073254025.1, WP_073249318.1, WP_073249109.1, WP_073252113.1, WP_073251415.1, WP_073248208.1, WP_073249992.1, WP_073248538.1, WP_073251539.1, WP_073248438.1, WP_073252347.1, WP_073256017.1, WP_073253338.1, WP_073253470.1, WP_073248736.1, WP_073249119.1, WP_073251264.1, WP_073248879.1, WP_073248881.1, WP_073254537.1, WP_073252115.1, WP_073253372.1, WP_073248941.1, WP_073248282.1, WP_073251887.1, WP_073250702.1, WP_073257065.1, WP_073248548.1, WP_073249784.1, WP_073250843.1, WP_073251167.1, WP_073249049.1, WP_073250217.1, WP_073249088.1, WP_073255622.1, WP_073254382.1, WP_073255946.1, WP_073248717.1, WP_073254776.1, WP_073250436.1, WP_073251120.1, WP_073253786.1, WP_073251110.1, WP_073255720.1, WP_073249957.1, WP_073249913.1, WP_073249915.1, WP_073252313.1, WP_083599272.1, WP_073254641.1, WP_073250509.1, WP_073255988.1, WP_073250911.1, WP_073257162.1, WP_083599388.1, WP_073249897.1, WP_073252780.1, WP_073252782.1, WP_073248672.1, WP_073255718.1, WP_073249814.1, WP_073248552.1, WP_073250966.1, WP_073256041.1, WP_073252575.1, WP_073255802.1, WP_073250235.1, WP_073250972.1, WP_073253461.1, WP_073249739.1, WP_073251710.1, WP_073251713.1, WP_073254779.1, WP_073254788.1, WP_073254791.1, WP_073254800.1, WP_073255462.1, WP_073254950.1, WP_073253819.1, WP_073251909.1, WP_073253927.1, WP_073250770.1, WP_083599273.1, WP_073252743.1, WP_073252372.1